# Linoleic acid metabolism - Globicephala melas (long-finned pilot whale)
KEGG pathway gmf00591
Organism: Globicephala melas (long-finned pilot whale) (Eukaryotes > Animals > Mammals > Artiodactyla)
Derived from the reference map by orthology, which does not show that the pathway is active here.
Class: Metabolism > Lipid metabolism

Reactions:
Phosphatidylcholine => Linoleate. Phosphatidylcholine + H2O <=> 1-Acyl-sn-glycero-3-phosphocholine + Linoleate (R07064, EC 3.1.1.4). Catalysed by secretory phospholipase A2: PLA2G3 (115855491), PLA2G1B (115855534), PLA2G12B (115856485), PLA2G12A (115857224), PLA2G5 (115863409), 115863444, PLA2G2D (115863464), PLA2G2F (115867079); phospholipase B1, membrane-associated: PLB1 (115854175); cytosolic phospholipase A2: PLA2G4B (115845254), PLA2G4F (115845266), PLA2G4D (115845280), PLA2G4E (115845299), PLA2G4A (115861842); calcium-independent phospholipase A2: PLA2G6 (115852806); HRAS-like suppressor 3: 115840614.
Linoleate => (9Z,11E)-(13S)-13-Hydroperoxyoctadeca-9,11-dienoic acid. Linoleate + Oxygen <=> (9Z,11E)-(13S)-13-Hydroperoxyoctadeca-9,11-dienoic acid (R03626, EC 1.13.11.33). Catalysed by arachidonate 15-lipoxygenase: ALOX15 (115856204).
Linoleate => 9(10)-EpOME. Linoleate + Oxygen + NADPH + H+ <=> 9(10)-EpOME + NADP+ + H2O (R07055, EC 1.14.14.1, 1.14.14.-). Catalysed by cytochrome P450 family 1 subfamily A2: CYP1A2 (115862937); cytochrome P450 family 2 subfamily C: 115857893; cytochrome P450 family 2 subfamily E1: CYP2E1 (115839785); cytochrome P450 family 2 subfamily J: CYP2J2 (115860479); cytochrome P450 family 3 subfamily A: 115850558.
Linoleate => 12(13)-EpOME. Linoleate + Oxygen + NADPH + H+ <=> 12(13)-EpOME + NADP+ + H2O (R07056, EC 1.14.14.1, 1.14.14.-). Catalysed by cytochrome P450 family 1 subfamily A2: CYP1A2; cytochrome P450 family 2 subfamily C: 115857893; cytochrome P450 family 2 subfamily E1: CYP2E1; cytochrome P450 family 2 subfamily J: CYP2J2; cytochrome P450 family 3 subfamily A: 115850558.
